Organism: Fusobacterium necrogenes. Proteins placed by automatic annotation (unreviewed entries).

Member: glucosamine-1-phosphate N-acetyltransferase (EC 2.3.1.157); UDP-N-acetylglucosamine diphosphorylase (EC 2.7.7.23). Genes: glmU (NCTC10723_01459, A0A377GYJ1)
  alpha-D-glucosamine 1-phosphate + acetyl-CoA = N-acetyl-alpha-D-glucosamine 1-phosphate + CoA + H(+) [RHEA:13725]
  N-acetyl-alpha-D-glucosamine 1-phosphate + UTP + H(+) = UDP-N-acetyl-alpha-D-glucosamine + diphosphate [RHEA:13509]
Member: UDP-3-O-(3-hydroxymyristoyl)glucosamine N-acyltransferase (EC 2.3.1.191). Genes: lpxD (NCTC10723_00713, A0A377GWC5)
  a UDP-3-O-[(3R)-3-hydroxyacyl]-alpha-D-glucosamine + a (3R)-hydroxyacyl-[ACP] = a UDP-2-N,3-O-bis[(3R)-3-hydroxyacyl]-alpha-D-glucosamine + holo-[ACP] + H(+) [RHEA:53836]

Pathway: LPS lipid A biosynthesis (bacterial outer membrane biogenesis) in Fusobacterium necrogenes.
